# Protein biosynthesis > ribosome biogenesis > small ribosomal subunit (SSU) > SSU proteome > component RPS30

Organism: Tarenaya hassleriana
Source: MapMan bin assignment (PLAZA 5.0)

Genes assigned to this bin (4):
THA.LOC104817744, THA.LOC104811731, THA.LOC104813483, THA.LOC104803993

Identifier: 17.1.3.1.32
Parent bin: Protein biosynthesis > ribosome biogenesis > small ribosomal subunit (SSU) > SSU proteome
